Organism: Homo sapiens
Evidence: text mining, prediction, high-throughput screens or automatic expansion of pathway diagrams; not curated as such by hand

Text-mined or predicted regulation:
1. NFIB (Nuclear factor 1 B-type) represses transcription of [this gene product] [ExTRI, GEREDB; PMID 19706729]
2. PPARG (Peroxisome proliferator-activated receptor gamma) represses transcription of [this gene product] [GEREDB; PMID 12958193]
3. Transcription factors without a cited paper, each regulates transcription of [this gene product]: CTCF, FOS, FOXA1, GATA3, HNF4A, STAT1, TFAP2C, TP53 [PAZAR, DoRothEA confidence D]

Target: CYP3A7
Identifier: P24462
Protein name: Cytochrome P450 3A7